Organism: Aquitalea magnusonii H3, genome GCF_002217795.2 (Betaproteobacteria); 8 of 9 orthologous groups of one pathway present.

- SecA, Preprotein translocase subunit SecA (COG0653): DLM_RS21350 (WP_089082889.1, 905 aa)
- SecB, Preprotein translocase subunit SecB (COG1952): DLM_RS00790 (WP_089083942.1, 150 aa)
- SecE, Preprotein translocase subunit SecE (COG0690): DLM_RS21970 (WP_089083748.1, 118 aa)
- SecG, Protein translocase subunit SecG (COG1314): DLM_RS00245 (WP_059284818.1, 116 aa)
- SecY, Preprotein translocase subunit SecY (COG0201): DLM_RS22140 (WP_089083688.1, 439 aa)
- Srp, Signal recognition particle GTPase Srp/Ffh (COG0541): DLM_RS00390 (WP_089083793.1, 451 aa)
- FtsY, Signal recognition particle GTPase FtsY (COG0552): DLM_RS21920 (WP_089082799.1, 375 aa)
- YidC, Membrane protein insertase Oxa1/YidC/SpoIIIJ (COG0706): DLM_RS20595 (WP_089083015.1, 549 aa)
Not found in this genome: Oxa1 (COG1422)

Pathway or system: Sec pathway.
